Organism: Fibrella aestuarina BUZ 2. Proteins placed by automatic annotation (unreviewed entries).

Sub-pathway: D-xylulose 5-phosphate from L-arabinose (bacterial route)
Step 1 of 3: L-arabinose isomerase (EC 5.3.1.4). Genes: araA (FAES_2721, I0K9C7)
  beta-L-arabinopyranose = L-ribulose [RHEA:14821]
Step 2 of 3: ribulokinase (EC 2.7.1.16). Genes: araB (FAES_2719, I0K9C5)
  D-ribulose + ATP = D-ribulose 5-phosphate + ADP + H(+) [RHEA:17601]
  L-ribulose + ATP = L-ribulose 5-phosphate + ADP + H(+) [RHEA:22072]

Pathway: L-arabinose degradation via L-ribulose (carbohydrate degradation) in Fibrella aestuarina BUZ 2.
